# Coenzyme metabolism > iron-sulfur cluster assembly machinery > plastidial SUF system > assembly phase > SUF-SE sulfur transfer complex > component SUF-E1

Organism: Lactuca sativa
Source: MapMan bin assignment (PLAZA 5.0)

Genes assigned to this bin (2):
- Lsat_1_v5_gn_9_89180
- Lsat_1_v5_gn_7_116481

Identifier: 7.11.1.1.2.2
Parent bin: Coenzyme metabolism > iron-sulfur cluster assembly machinery > plastidial SUF system > assembly phase > SUF-SE sulfur transfer complex
